Organism: Roseovarius albus. Proteins placed by automatic annotation (unreviewed entries).

Sub-pathway: succinyl-CoA from propanoyl-CoA
Step 1 of 3: propionyl-CoA carboxylase (EC 6.4.1.3). Genes: accA1_2 (ROA7450_02581, A0A1X6ZH35)
  propanoyl-CoA + hydrogencarbonate + ATP = (S)-methylmalonyl-CoA + ADP + phosphate + H(+) [RHEA:23720]

Pathway: propanoyl-CoA degradation (metabolic intermediate metabolism) in Roseovarius albus.
